UDP-N-acetyl-alpha-D-glucosamine biosynthesis in Nocardioides luti

Class: Nucleotide-sugar biosynthesis. Proteins placed by automatic annotation (unreviewed entries).

Sub-pathway: UDP-N-acetyl-alpha-D-glucosamine from N-acetyl-alpha-D-glucosamine 1-phosphate
Step 1 of 1: UDP-N-acetylglucosamine diphosphorylase (EC 2.7.7.23); glucosamine-1-phosphate N-acetyltransferase (EC 2.3.1.157). Genes: glmU (H5V45_07040, A0A7X0VA89)
  N-acetyl-alpha-D-glucosamine 1-phosphate + UTP + H(+) = UDP-N-acetyl-alpha-D-glucosamine + diphosphate [RHEA:13509]
  alpha-D-glucosamine 1-phosphate + acetyl-CoA = N-acetyl-alpha-D-glucosamine 1-phosphate + CoA + H(+) [RHEA:13725]
